One subsystem of pAo_NRRL_471 (panAsp-GEM), a genome-scale metabolic model of Aspergillus oryzae: 14 reactions and 20 genes.

reaction | equation | compartment | EC | gene rule | PMID
Homoserine O-acetyltransferase | acetyl-CoA + L-homoserine ⇌ CoA + O-acetyl-L-homoserine | cytoplasm | 2.3.1.31 | cluster_2573 or cluster_2645 or cluster_442 | -
O-acetylhomoserine (thiol)-lyase | H2S + O-acetyl-L-homoserine → acetate + L-homocysteine | cytoplasm | 2.5.1.49 | cluster_9131 | -
5-methyltetrahydropteroyltriglutamate - homocysteine S-methyltransferase | L-homocysteine + 5-methyltetrahydropteroyltri-L-glutamate → L-methionine + tetrahydropteroyltri-L-glutamate | cytoplasm | 2.1.1.14 | cluster_10649 or cluster_3643 | -
S-adenosylmethionine synthetase | ATP + L-methionine + H2O → phosphate + diphosphate + S-adenosyl-L-methionine | cytoplasm | 2.5.1.6 | cluster_8270 | -
Diphthine synthase | 2-(3-amino-3-carboxypropyl)-L-histidine + S-adenosyl-L-methionine → 2-[3-carboxy-3-(methylammonio)propyl]-L-histidine + S-adenosyl-L-homocysteine | cytoplasm | 2.1.1.98 | cluster_14007 | -
Adenosylhomocysteinase | S-adenosyl-L-homocysteine + H2O → adenosine + L-homocysteine | cytoplasm | 3.3.1.1 | cluster_9478 | -
5-methyltetrahydropteroyltriglutamate - homocysteine S-methyltransferase | L-homocysteine + 5-methyltetrahydrofolate → L-methionine + tetrahydrofolate | cytoplasm | 2.1.1.13 | cluster_10649 or cluster_3643 | -
Methionyl-tRNA synthetase | ATP + L-methionine + transfer RNA → AMP + L-methionyl-tRNA(Met) + diphosphate | cytoplasm | 6.1.1.10 | cluster_6256 | -
Homocysteine S-methyltransferase | L-homocysteine + S-adenosyl-L-methionine → L-methionine + S-adenosyl-L-homocysteine | cytoplasm | 2.1.1.10 | cluster_2648 | -
S-methyl-5-thioadenosine phosphorylase | 5'-S-methyl-5'-thioadenosine + phosphate → S-methyl-5-thio-D-ribose 1-phosphate + adenine | cytoplasm | 2.4.2.28 | cluster_3317 | -
Cystathionine gamma-synthase | L-cysteine + O-phospho-L-homoserine → L-cystathionine + succinate | cytoplasm | 2.5.1.48 | cluster_171 or cluster_6076 | -
cystathionine beta-lyase | H2O + L-cystathionine → L-homocysteine + NH3 + pyruvate | cytoplasm | 4.4.1.8 | cluster_10793 or cluster_3176 or cluster_604 or cluster_6963 | -
Cystathionine gamma-lyase | L-cystathionine + H2O → L-cysteine + NH3 + 2-oxobutanoate | cytoplasm | 4.4.1.1 | cluster_10400 or cluster_4211 | -
Cystathionine gamma-synthase | L-cysteine + O-succinyl-L-homoserine → L-cystathionine + succinate | cytoplasm | 2.5.1.48 | cluster_171 or cluster_6076 | -

Genes: cluster_171, cluster_6076, cluster_10793, cluster_3176, cluster_604, cluster_6963, cluster_10649, cluster_3643, cluster_8270, cluster_9478, cluster_2573, cluster_2645, cluster_442, cluster_9131, cluster_14007, cluster_10400, cluster_4211, cluster_2648, cluster_3317, cluster_6256

Subsystem: Methionine metabolism